# Chromatin organisation > DNA methylation > RNA-directed DNA methylation (RdDM) pathway > DNA methylation accessory complex (DDR) > component DRD1

Organism: Chenopodium quinoa
Source: MapMan bin assignment (MapMan store resource 546)

Genes assigned to this bin (4):
aur62013100-ra aur62011279-ra aur62010106-ra aur62016778-ra

Identifier: 12.5.1.14.1
Parent bin: Chromatin organisation > DNA methylation > RNA-directed DNA methylation (RdDM) pathway > DNA methylation accessory complex (DDR)
